A KEGG organism pathway
Organism: Acinetobacter bouvetii (Prokaryotes > Bacteria > other Gammaproteobacteria > Acinetobacter)
The steps and any description are KEGG's general ones. This genome's genes are matched to them by orthology.

[Reactions]
* 2-Fluorobenzoate => 2-Fluorocyclohexadiene-cis,cis-1,2-diol-1-carboxylate. 2-Fluorobenzoate + NADH + H+ + Oxygen <=> 2-Fluorocyclohexadiene-cis,cis-1,2-diol-1-carboxylate + NAD+ (R08100, EC 1.14.12.10). Catalysed by benzoate/toluate 1,2-dioxygenase subunit alpha: benA (ACBO_16020); benzoate/toluate 1,2-dioxygenase subunit beta: benB (ACBO_16030); benzoate/toluate 1,2-dioxygenase reductase component: benC (ACBO_16040).
* 2-Fluorobenzoate => 6-Fluorocyclohexadiene-cis,cis-1,2-diol-1-carboxylate. 2-Fluorobenzoate + NADH + H+ + Oxygen <=> 6-Fluorocyclohexadiene-cis,cis-1,2-diol-1-carboxylate + NAD+ (R08101, EC 1.14.12.10). Catalysed by benzoate/toluate 1,2-dioxygenase subunit alpha: benA; benzoate/toluate 1,2-dioxygenase subunit beta: benB; benzoate/toluate 1,2-dioxygenase reductase component: benC.
* 3-Fluorocatechol => 2-Fluoro-cis,cis-muconate. 3-Fluorocatechol + Oxygen <=> 2-Fluoro-cis,cis-muconate (R08114, EC 1.13.11.1). Catalysed by catechol 1,2-dioxygenase: catA (ACBO_16010).
* 4-Fluorocatechol => 3-Fluoro-cis,cis-muconate. 4-Fluorocatechol + Oxygen <=> 3-Fluoro-cis,cis-muconate (R08115, EC 1.13.11.1). Catalysed by catechol 1,2-dioxygenase: catA.
* 3-Fluoro-cis,cis-muconate <=> 4-Fluoromuconolactone (R08116, EC 5.5.1.1). Catalysed by muconate cycloisomerase: catB (ACBO_15990).
* 3-Fluorobenzoate => 3-Fluorocyclohexadiene-cis,cis-1,2-diol-1-carboxylate. 3-Fluorobenzoate + NADH + Oxygen + H+ <=> 3-Fluorocyclohexadiene-cis,cis-1,2-diol-1-carboxylate + NAD+ (R08108, EC 1.14.12.10). Catalysed by benzoate/toluate 1,2-dioxygenase subunit alpha: benA; benzoate/toluate 1,2-dioxygenase subunit beta: benB; benzoate/toluate 1,2-dioxygenase reductase component: benC.
* 3-Fluorocyclohexadiene-cis,cis-1,2-diol-1-carboxylate => 3-Fluorocatechol. 3-Fluorocyclohexadiene-cis,cis-1,2-diol-1-carboxylate + NAD+ <=> 3-Fluorocatechol + NADH + CO2 + H+ (R08111, EC 1.3.1.25). Catalysed by dihydroxycyclohexadiene carboxylate dehydrogenase: benD (ACBO_16050).
* 3-Fluorobenzoate => 5-Fluorocyclohexadiene-cis,cis-1,2-diol-1-carboxylate. 3-Fluorobenzoate + NADH + H+ + Oxygen <=> 5-Fluorocyclohexadiene-cis,cis-1,2-diol-1-carboxylate + NAD+ (R08109, EC 1.14.12.10). Catalysed by benzoate/toluate 1,2-dioxygenase subunit alpha: benA; benzoate/toluate 1,2-dioxygenase subunit beta: benB; benzoate/toluate 1,2-dioxygenase reductase component: benC.
* 5-Fluorocyclohexadiene-cis,cis-1,2-diol-1-carboxylate => 4-Fluorocatechol. 5-Fluorocyclohexadiene-cis,cis-1,2-diol-1-carboxylate + NAD+ <=> 4-Fluorocatechol + NADH + CO2 + H+ (R08112, EC 1.3.1.25). Catalysed by dihydroxycyclohexadiene carboxylate dehydrogenase: benD.
* 4-Fluorobenzoate => 4-Fluorocyclohexadiene-cis,cis-1,2-diol-1-carboxylate. 4-Fluorobenzoate + NADH + H+ + Oxygen <=> 4-Fluorocyclohexadiene-cis,cis-1,2-diol-1-carboxylate + NAD+ (R08110, EC 1.14.12.10). Catalysed by benzoate/toluate 1,2-dioxygenase subunit alpha: benA; benzoate/toluate 1,2-dioxygenase subunit beta: benB; benzoate/toluate 1,2-dioxygenase reductase component: benC.
* 4-Fluorocyclohexadiene-cis,cis-1,2-diol-1-carboxylate => 4-Fluorocatechol. 4-Fluorocyclohexadiene-cis,cis-1,2-diol-1-carboxylate + NAD+ <=> 4-Fluorocatechol + NADH + CO2 + H+ (R08113, EC 1.3.1.25). Catalysed by dihydroxycyclohexadiene carboxylate dehydrogenase: benD.

Name of this pathway: Fluorobenzoate degradation - Acinetobacter bouvetii
KEGG pathway abou00364
Class: Metabolism > Xenobiotics biodegradation and metabolism
